Organism: Homo sapiens
Evidence: text mining, prediction, high-throughput screens or automatic expansion of pathway diagrams; not curated as such by hand

Text-mined or predicted regulation:
1. Transcription factors without a cited paper, each regulates transcription of [this gene product]: BHLHE40, E2F1 [ENCODE-proximal]; CEBPA, E2F4, ETS1, FOS, HNF4A, MITF, STAT1, TFAP2C [PAZAR, DoRothEA confidence D]; CTCF [ARACNe-GTEx, PAZAR, DoRothEA confidence D]; EGR1 [JASPAR, PAZAR, DoRothEA confidence C]; ZNF274 [ReMap, DoRothEA confidence D]

Target: LSM14B
Identifier: Q9BX40
Protein name: Protein LSM14 homolog B